MapMan bin: Protein translocation > endoplasmic reticulum > co-translational insertion system > SRP (signal recognition particle) complex > component SRP9
Species: Petunia axillaris
Database: MapMan bin assignment (PLAZA 5.0)
Identifier: 23.3.1.1.3
Parent bin: Protein translocation > endoplasmic reticulum > co-translational insertion system > SRP (signal recognition particle) complex

Genes assigned to this bin (1):
- Peaxi162Scf00700g00135
